Organism: Rhizobium pisi. Proteins placed by automatic annotation (unreviewed entries).

Member: 3-hydroxyisobutyrate dehydrogenase (EC 1.1.1.31). Genes: FHS26_005212 (A0A3R9GXC1)
  3-hydroxy-2-methylpropanoate + NAD(+) = 2-methyl-3-oxopropanoate + NADH + H(+) [RHEA:17681]

Pathway: L-valine degradation (amino-acid degradation) in Rhizobium pisi.
